Organism: Caballeronia pedi. Proteins placed by automatic annotation (unreviewed entries).

Sub-pathway: L-histidine from 5-phospho-alpha-D-ribose 1-diphosphate
Step 1 of 9: ATP phosphoribosyltransferase (EC 2.4.2.17). Genes: hisG (AWB80_08014, A0A158E2B4)
  1-(5-phospho-beta-D-ribosyl)-ATP + diphosphate = 5-phospho-alpha-D-ribose 1-diphosphate + ATP [RHEA:18473]
Step 2 of 9: phosphoribosyl-ATP diphosphatase (EC 3.6.1.31). Genes: hisE (AWB80_08023, A0A158E290)
  1-(5-phospho-beta-D-ribosyl)-ATP + H2O = 1-(5-phospho-beta-D-ribosyl)-5'-AMP + diphosphate + H(+) [RHEA:22828]
Step 3 of 9: phosphoribosyl-AMP cyclohydrolase (EC 3.5.4.19); phosphoribosyl-ATP diphosphatase (EC 3.6.1.31). Genes: hisI (AWB80_08022, A0A158E2G0)
  1-(5-phospho-beta-D-ribosyl)-5'-AMP + H2O = 1-(5-phospho-beta-D-ribosyl)-5-[(5-phospho-beta-D-ribosylamino)methylideneamino]imidazole-4-carboxamide [RHEA:20049]
  1-(5-phospho-beta-D-ribosyl)-ATP + H2O = 1-(5-phospho-beta-D-ribosyl)-5'-AMP + diphosphate + H(+) [RHEA:22828]
Step 4 of 9: 1-(5-phosphoribosyl)-5-[(5-phosphoribosylamino)methylideneamino]imidazole-4-carboxamide isomerase (EC 5.3.1.16). Genes: hisA (AWB80_08020, A0A158E3H4)
  1-(5-phospho-beta-D-ribosyl)-5-[(5-phospho-beta-D-ribosylamino)methylideneamino]imidazole-4-carboxamide = 5-[(5-phospho-1-deoxy-D-ribulos-1-ylimino)methylamino]-1-(5-phospho-beta-D-ribosyl)imidazole-4-carboxamide [RHEA:15469]
Step 5 of 9: imidazole glycerol-phosphate synthase (EC 4.3.2.10). Genes: hisF (AWB80_08021, A0A158E299)
  5-[(5-phospho-1-deoxy-D-ribulos-1-ylimino)methylamino]-1-(5-phospho-beta-D-ribosyl)imidazole-4-carboxamide + L-glutamine = D-erythro-1-(imidazol-4-yl)glycerol 3-phosphate + 5-amino-1-(5-phospho-beta-D-ribosyl)imidazole-4-carboxamide + L-glutamate + H(+) [RHEA:24793]
Step 5 of 9: imidazole glycerol-phosphate synthase (EC 4.3.2.10); glutaminase (EC 3.5.1.2). Genes: hisH (AWB80_08019, A0A158E2F1)
  5-[(5-phospho-1-deoxy-D-ribulos-1-ylimino)methylamino]-1-(5-phospho-beta-D-ribosyl)imidazole-4-carboxamide + L-glutamine = D-erythro-1-(imidazol-4-yl)glycerol 3-phosphate + 5-amino-1-(5-phospho-beta-D-ribosyl)imidazole-4-carboxamide + L-glutamate + H(+) [RHEA:24793]
  L-glutamine + H2O = L-glutamate + NH4(+) [RHEA:15889]
Step 6 of 9: imidazoleglycerol-phosphate dehydratase (EC 4.2.1.19). Genes: hisB (AWB80_08017, A0A158E4Y9)
  D-erythro-1-(imidazol-4-yl)glycerol 3-phosphate = 3-(imidazol-4-yl)-2-oxopropyl phosphate + H2O [RHEA:11040]
Step 7 of 9: histidinol-phosphate transaminase (EC 2.6.1.9). Genes: hisC (AWB80_00116, A0A157Z2F5), hisC (AWB80_08016, A0A158E2I6)
  L-histidinol phosphate + 2-oxoglutarate = 3-(imidazol-4-yl)-2-oxopropyl phosphate + L-glutamate [RHEA:23744]
Step 9 of 9: histidinol dehydrogenase (EC 1.1.1.23). Genes: hisD (AWB80_08015, A0A158E296)
  L-histidinol + 2 NAD(+) + H2O = L-histidine + 2 NADH + 3 H(+) [RHEA:20641]

Not placed at a step:
Other members. Genes: hisZ (AWB80_06280, A0A158D5G8)

Pathway: L-histidine biosynthesis (amino-acid biosynthesis) in Caballeronia pedi.
